One subsystem of Path2Models BMID000000140827, a genome-scale metabolic model of Sulfurovum sp. (strain NBC37-1): 26 reactions and 58 genes.
The model assigns no subsystems; reactions are grouped by the KEGG pathway of their KEGG reaction, so a group may be only a fragment of its pathway. Arrows are two-way because the pipeline did not curate directions.

reaction | equation | compartment | EC | gene rule | PMID
oxalosuccinate carboxy-lyase (2-oxoglutarate-forming) | H(+) + oxalatosuccinate(3-) <-> CO(2) + 2-oxoglutarate | intracellular | 1.1.1.41, 1.1.1.42, 4.1.1.- | SUN_0570 or MetaCyc_GH25_584_MONOMER | -
2-oxoglutarate:ferredoxin oxidoreductase (decarboxylating) | 2 H(+) + CO(2) + 2 reduced ferredoxin + succinyl-CoA(5-) <-> CoA + 2 oxidized ferredoxin + 2-oxoglutarate | intracellular | 1.2.7.3 | SUN_0578 or SUN_0579 or SUN_0580 or SUN_0581 or SUN_1208 or SUN_1210 | -
Isocitrate:NAD+ oxidoreductase (decarboxylating) | NAD(+) + isocitrate(3-) <-> NADH(2-) + CO(2) + 2-oxoglutarate | intracellular | 1.1.1.286, 1.1.1.41 | SUN_0570 | -
R00621 | 2 H(+) + 2-oxoglutarate + Thiamine diphosphate <-> CO(2) + 3-Carboxy-1-hydroxypropyl-ThPP | intracellular | 1.2.4.2 | SUN_0578 or SUN_0579 or SUN_0580 or SUN_0581 or SUN_1208 or SUN_1210 | -
R03316 | [Dihydrolipoyllysine-residue succinyltransferase] S-succinyldihydrolipoyllysine + Thiamine diphosphate <-> 3-Carboxy-1-hydroxypropyl-ThPP + Enzyme N6-(lipoyl)lysine | intracellular | 1.2.4.2 | SUN_0578 or SUN_0579 or SUN_0580 or SUN_0581 or SUN_1208 or SUN_1210 | -
R03270 | H(+) + [Dihydrolipoyllysine-residue acetyltransferase] S-acetyldihydrolipoyllysine + Thiamine diphosphate <-> 2-Hydroxyethyl-ThPP + Enzyme N6-(lipoyl)lysine | intracellular | 1.2.4.1 | SUN_0970 or SUN_0971 or SUN_0968 or SUN_1208 or SUN_1209 or SUN_1210 or SUN_0198 or SUN_0199 or SUN_0200 or SUN_0201 | -
pyruvate:thiamin diphosphate acetaldehydetransferase (decarboxylating) | H(+) + H(+) + pyruvate + Thiamine diphosphate <-> CO(2) + 2-Hydroxyethyl-ThPP | intracellular | 1.2.4.1, 2.2.1.6, 4.1.1.1 | SUN_0970 or SUN_0971 or SUN_1822 or SUN_1823 or SUN_2140 or SUN_0968 or SUN_1208 or SUN_1209 or SUN_1210 or SUN_0198 or SUN_0199 or SUN_0200 or SUN_0201 or MetaCyc_GH25_985_MONOMER or MetaCyc_GH25_986_MONOMER | -
ATP:oxaloacetate carboxy-lyase (transphosphorylating;phosphoenolpyruvate-forming) | CO(2) + ADP + phosphoenolpyruvate <-> ATP + oxaloacetate | intracellular | 4.1.1.49 | SUN_1431 or MetaCyc_GH25_1451_MONOMER | -
acetyl-CoA:oxaloacetate C-acetyltransferase [(pro-S)-carboxymethyl-forming, ADP-phosphorylating] | CoA + citrate + ATP <-> acetyl-CoA(4-) + oxaloacetate + ADP + phosphate | intracellular | 2.3.3.8, 4.1.3.6 | SUN_0541 or SUN_0542 or SUN_2395 or SUN_0980 or MetaCyc_GH25_551_MONOMER or MetaCyc_GH25_552_MONOMER | -
acetyl-CoA:enzyme N6-(dihydrolipoyl)lysine S-acetyltransferase | dihydrolipoylprotein + acetyl-CoA(4-) <-> CoA + [Dihydrolipoyllysine-residue acetyltransferase] S-acetyldihydrolipoyllysine | intracellular | 2.3.1.12 | SUN_0968 or SUN_1209 or SUN_0970 or SUN_0971 or SUN_1208 or SUN_1210 or SUN_0198 or SUN_0199 or SUN_0200 or SUN_0201 | -
pyruvate:ferredoxin 2-oxidoreductase (CoA-acetylating) | H(+) + CO(2) + reduced ferredoxin + acetyl-CoA(4-) <-> CoA + oxidized ferredoxin + pyruvate | intracellular | 1.2.7.-, 1.2.7.1 | SUN_0198 or SUN_0199 or SUN_0200 or SUN_0201 or SUN_0968 or SUN_0970 or SUN_0971 or SUN_1208 or SUN_1209 or SUN_1210 or MetaCyc_GH25_207_MONOMER or MetaCyc_GH25_208_MONOMER or MetaCyc_GH25_209_MONOMER or MetaCyc_GH25_210_MONOMER | -
Pyruvate:carbon-dioxide ligase (ADP-forming) | pyruvate + ATP + bicarbonate <-> H(+) + oxaloacetate + ADP + phosphate | intracellular | 6.4.1.1 | SUN_1433 or SUN_1432 or SUN_1434 | -
acetyl-CoA:oxaloacetate C-acetyltransferase (thioester-hydrolysing) | H2O + acetyl-CoA(4-) + oxaloacetate <-> H(+) + CoA + citrate | intracellular | 2.3.3.1, 2.3.3.3, 4.1.3.7 | SUN_2395 or SUN_0541 or SUN_0542 or SUN_0980 or MetaCyc_GH25_2443_MONOMER | -
citrate hydro-lyase (cis-aconitate-forming) | H2O + cis-aconitate(3-) <-> citrate | intracellular | 4.2.1.3, 4.2.1.4 | SUN_1350 or MetaCyc_GH25_1366_MONOMER | -
(S)-malate:NAD+ oxidoreductase | H(+) + NADH(2-) + oxaloacetate <-> NAD(+) + (S)-malate | intracellular | 1.1.1.299, 1.1.1.37, 1.1.1.38 | SUN_0571 or SUN_0572 or MetaCyc_GH25_524_MONOMER or MetaCyc_GH25_585_MONOMER or MetaCyc_GH25_586_MONOMER | -
(S)-malate hydro-lyase (fumarate-forming) | H2O + fumarate(2-) <-> (S)-malate | intracellular | 4.2.1.2 | SUN_0573 or SUN_0574 or SUN_0575 or MetaCyc_GH25_587_MONOMER or MetaCyc_GH25_588_MONOMER or MetaCyc_GH25_589_MONOMER | -
enzyme N6-(dihydrolipoyl)lysine:NAD+ oxidoreductase | H(+) + NADH(2-) + Enzyme N6-(lipoyl)lysine <-> dihydrolipoylprotein + NAD(+) | intracellular | 1.8.1.4 | SUN_1208 or SUN_1210 or SUN_0578 or SUN_0579 or SUN_0580 or SUN_0581 or SUN_0968 or SUN_0970 or SUN_0971 or SUN_1209 or SUN_0198 or SUN_0199 or SUN_0200 or SUN_0201 | -
succinyl-CoA:enzyme N6-(dihydrolipoyl)lysine S-succinyltransferase | dihydrolipoylprotein + succinyl-CoA(5-) <-> CoA + [Dihydrolipoyllysine-residue succinyltransferase] S-succinyldihydrolipoyllysine | intracellular | 2.3.1.61 | SUN_0578 or SUN_0579 or SUN_0580 or SUN_0581 or SUN_1208 or SUN_1210 | -
GTP:oxaloacetate carboxy-lyase (adding GTP;phosphoenolpyruvate-forming) | H(+) + oxaloacetate + GTP <-> CO(2) + GDP(2-) + phosphoenolpyruvate | intracellular | 4.1.1.32 | SUN_1431 | -
ITP:oxaloacetate carboxy-lyase (adding ITP; phosphoenolpyruvate-forming) | H(+) + CO(2) + phosphoenolpyruvate + IDP <-> ITP(3-) + oxaloacetate | intracellular | 4.1.1.32, 4.1.1.49 | SUN_1431 | -
Succinate:CoA ligase (IDP-forming) | H(+) + phosphate + IDP + succinyl-CoA(5-) <-> CoA + succinate(2-) + ITP(3-) | intracellular | 6.2.1.4 | SUN_0576 or SUN_0577 | -
Succinate:CoA ligase (ADP-forming) | ADP + phosphate + succinyl-CoA(5-) <-> CoA + succinate(2-) + ATP | intracellular | 6.2.1.4, 6.2.1.5 | SUN_0576 or SUN_0577 | -
Succinate:CoA ligase (GDP-forming) | H(+) + CoA + succinate(2-) + GTP <-> GDP(2-) + phosphate + succinyl-CoA(5-) | intracellular | 6.2.1.4 | SUN_0576 or SUN_0577 | -
Succinate:ubiquinone oxidoreductase | succinate(2-) + Ubiquinone <-> Ubiquinol + fumarate(2-) | intracellular | 1.3.5.1 | SUN_0412 or SUN_0413 or SUN_0414 or SUN_1200 or SUN_1201 or SUN_1202 | -
Isocitrate:NADP+ oxidoreductase | H(+) + oxalatosuccinate(3-) + NADPH <-> NADP(+) + isocitrate(3-) | intracellular | 1.1.1.42 | SUN_0570 | -
isocitrate hydro-lyase (cis-aconitate-forming) | H2O + cis-aconitate(3-) <-> isocitrate(3-) | intracellular | 4.2.1.3 | SUN_1350 | -

Genes: SUN_0970, SUN_0971, SUN_1822, SUN_1823, SUN_2140, SUN_0968, SUN_1208, SUN_1209, SUN_1210, SUN_0198, SUN_0199, SUN_0200, SUN_0201, MetaCyc_GH25_985_MONOMER, MetaCyc_GH25_986_MONOMER, SUN_0578, SUN_0579, SUN_0580, SUN_0581, SUN_1431, MetaCyc_GH25_1451_MONOMER, MetaCyc_GH25_207_MONOMER, MetaCyc_GH25_208_MONOMER, MetaCyc_GH25_209_MONOMER, MetaCyc_GH25_210_MONOMER, SUN_0576, SUN_0577, SUN_0570, MetaCyc_GH25_584_MONOMER, SUN_0541, SUN_0542, SUN_2395, SUN_0980, MetaCyc_GH25_551_MONOMER, MetaCyc_GH25_552_MONOMER, SUN_0573, SUN_0574, SUN_0575, MetaCyc_GH25_587_MONOMER, MetaCyc_GH25_588_MONOMER, MetaCyc_GH25_589_MONOMER, SUN_1350, MetaCyc_GH25_1366_MONOMER, MetaCyc_GH25_2443_MONOMER, SUN_0571, SUN_0572, MetaCyc_GH25_524_MONOMER, MetaCyc_GH25_585_MONOMER, MetaCyc_GH25_586_MONOMER, SUN_1433, SUN_1432, SUN_1434, SUN_0412, SUN_0413, SUN_0414, SUN_1200, SUN_1201, SUN_1202

Subsystem: Citrate cycle (TCA cycle)